A KEGG organism pathway
Organism: Mycobacterium shigaense (Prokaryotes > Bacteria > Actinomycetota > Mycobacterium)
Genes are placed on KEGG's reference pathway by orthology. The organism may not use every step.

Genes
- nth (MSG_04662): endonuclease III [K10773; EC 3.2.2.-, 4.2.99.18]
- ung (MSG_01595): uracil-DNA glycosylase [K03648; EC 3.2.2.27]
- mutY (MSG_04588): adenine DNA glycosylase [K03575; EC 3.2.2.31]
- MSG_02360: putative 3-methyladenine DNA glycosylase [K03652; EC 3.2.2.21]
- MSG_04096: putative formamidopyrimidine-DNA glycosylase [K10563; EC 3.2.2.23, 4.2.99.18]
- fpg1 (MSG_01635): formamidopyrimidine-DNA glycosylase 1 [K10563; EC 3.2.2.23, 4.2.99.18]
- nei1 (MSG_03468): endonuclease 8 1 [K05522; EC 3.2.2.-, 4.2.99.18]
- nei2 (MSG_01143): endonuclease 8 2 [K05522; EC 3.2.2.-, 4.2.99.18]
- alkA (MSG_03657): putative bifunctional transcriptional activator/DNA repair enzyme AlkA [K13529; EC 3.2.2.21]
- tagA_1 (MSG_03787): DNA-3-methyladenine glycosylase I [K01246; EC 3.2.2.20]
- MSG_03737: hypothetical protein [K21929; EC 3.2.2.27]
- xthA (MSG_00636): exodeoxyribonuclease III [K01142; EC 3.1.11.2]
- end (MSG_00862): putative endonuclease 4 [K01151; EC 3.1.21.2]
- MSG_02289: DNA polymerase I [K02335; EC 2.7.7.7]
- ligA (MSG_01556): DNA ligase A [K01972; EC 6.5.1.2]

Name of this pathway: Base excision repair - Mycobacterium shigaense
KEGG pathway mshg03410
Class: Genetic Information Processing > Replication and repair
